Receptor: HCRTR1
Organism: Pan troglodytes

Ligands in cell-cell communication lists:
1. HCRT: listed by ConnectomeDB2025; inferred from the human pair; PMID 10498827, 11162621, 11250867, 11266181, 12208495, 12606634, 12702704, 14691055, 9491897